# Sesquiterpenoid and triterpenoid biosynthesis - Kutzneria albida
KEGG pathway kal00909
Organism: Kutzneria albida (Prokaryotes > Bacteria > Actinomycetota > Kutzneria)
Projected from a reference pathway through KEGG orthologs, so not all of it need apply to this organism.
Class: Metabolism > Metabolism of terpenoids and polyketides

Sesquiterpenoids (C15 terpenoids) are a group of terpenoids consisting of three isoprene units. They are derive from farnesyl diphosphate (FPP) and can be cyclized to produce various skeletal structures. Sesquiterpenoid biosynthesis begins with the loss of diphosphate from FPP under the action of sesquiterpene synthesis enzymes, generating an allylic cation that is highly susceptible to intramolecular attacks. Cyclization of the farnesyl cation may take place onto either of the remaining double bonds with the result that 6-, 10-, or 11-membered rings may be formed. Many sesquiterpenoids have been isolated from plants, fungi, marine organisms, and Streptomyces species. This map shows a few examples of acyclic and cyclic sesquiterpenoids.

Reactions:
* Squalene <=> Diploptene (R07322, EC 5.4.99.17). Catalysed by squalene-hopene/tetraprenyl-beta-curcumene cyclase: KALB_4044.
* Squalene => Diplopterol. Squalene + H2O <=> Diplopterol (R07323, EC 4.2.1.129). Catalysed by squalene-hopene/tetraprenyl-beta-curcumene cyclase: KALB_4044.
* trans,trans-Farnesyl diphosphate => (1E,4S,5E,7R)-Germacra-1(10),5-dien-11-ol. trans,trans-Farnesyl diphosphate + H2O <=> (1E,4S,5E,7R)-Germacra-1(10),5-dien-11-ol + Diphosphate (R07647, EC 4.2.3.22). Catalysed by germacradienol/geosmin synthase: KALB_677, KALB_676.
* (1E,4S,5E,7R)-Germacra-1(10),5-dien-11-ol => Geosmin. (1E,4S,5E,7R)-Germacra-1(10),5-dien-11-ol + H2O <=> Geosmin + Acetone (R09487, EC 4.1.99.16). Catalysed by germacradienol/geosmin synthase: KALB_677, KALB_676.
* trans,trans-Farnesyl diphosphate => (-)-Germacrene D. trans,trans-Farnesyl diphosphate <=> (-)-Germacrene D + Diphosphate (R07648, EC 4.2.3.75). Catalysed by germacradienol/geosmin synthase: KALB_677, KALB_676.
